# Basal transcription factors - Sugiyamaella lignohabitans
KEGG pathway slb03022
Organism: Sugiyamaella lignohabitans (Eukaryotes > Fungi > Ascomycetes > Dipodascomycetes)
Genes are placed on KEGG's reference pathway by orthology. The organism may not use every step.
Class: Genetic Information Processing > Transcription

Genes
* TOA1 (AWJ20_661): Toa1p [K03122]
* SUA7 (AWJ20_3002): Sua7p [K03124]
* SPT15 (AWJ20_3012): TATA-binding protein [K03120]
* TAF1 (AWJ20_2496): Taf1p [K23358; EC 2.3.1.48]
* TAF2 (AWJ20_5089): Taf2p [K03128]
* TAF7 (AWJ20_2610): Taf7p [K03132]
* TAF8 (AWJ20_35): Taf8p [K14649]
* TAF3 (AWJ20_2284): Taf3p [K14650]
* TAF10 (AWJ20_758): Taf10p [K03134]
* TAF5 (AWJ20_5101): Taf5p [K03130]
* TAF12 (AWJ20_4730): Taf12p [K03126]
* TAF6 (AWJ20_1364): Taf6p [K03131]
* TAF9 (AWJ20_3631): TATA-binding protein-associated factor TAF9 [K03133]
* TAF14 (AWJ20_3617): TATA-binding protein-associated factor TAF14 [K03140]
* TAF11 (AWJ20_4965): Taf11p [K03135]
* NPL3 (AWJ20_373): mRNA-binding protein NPL3 [K14651]
* TFA1 (AWJ20_3984): Tfa1p [K03136]
* TFA2 (AWJ20_3337): Tfa2p [K03137]
* TFG1 (AWJ20_695): transcription factor IIF subunit TFG1 [K03138]
* TFG2 (AWJ20_3861): transcription factor IIF subunit TFG2 [K03139; EC 5.6.2.-]
* TFB1 (AWJ20_4788): TFIIH/NER complex subunit TFB1 [K03141]
* SSL1 (AWJ20_5137): TFIIH/NER complex subunit SSL1 [K03142]
* TFB4 (AWJ20_4807): TFIIH/NER complex subunit TFB4 [K03143]
* TFB2 (AWJ20_980): TFIIH/NER complex subunit TFB2 [K03144]
* SSL2 (AWJ20_3158): TFIIH/NER complex ATPase/helicase subunit SSL2 [K10843; EC 5.6.2.4]
* RAD3 (AWJ20_2272): TFIIH/NER complex ATP-dependent 5'-3' DNA helicase subunit RAD3 [K10844; EC 5.6.2.3]
* KIN28 (AWJ20_5162): TFIIH complex serine/threonine-protein kinase subunit KIN28 [K02202; EC 2.7.11.22, 2.7.11.23]
* TFB3 (AWJ20_4794): TFIIH/NER complex subunit TFB3 [K10842]
* CCL1 (AWJ20_5293): TFIIH complex kinase subunit CCL1 [K06634]

Related pathways
* RNA polymerase; Nucleotide excision repair
